Organism: Homo sapiens
Modification: phosphorylation
Evidence: text mining, prediction, high-throughput screens or automatic expansion of pathway diagrams; not curated as such by hand; the effect may be indirect

Proteins and sites reported downstream:
1. BCL2L1: Ser14 [REACH, RLIMS-P, Sparser; PMID 24813943, 27218122, 28101515, 29766810]
2. BECN1: Thr108 [REACH, RLIMS-P, Sparser; PMID 24141421, 24834848, 26546165, 27218122, 28101515, 31877888]
3. CRKL: Tyr207 [REACH; PMID 23542172]
4. DNM1L: Ser616 [REACH; PMID 33553168]; Ser637 [REACH; PMID 33553168]
5. FOXO1: Ser212 [Sparser; PMID 19956688]
6. FOXO3: Ser209 [NCI-PID; PMID 16751106]
7. H2AX: Ser140 [RLIMS-P; PMID 22388075]
8. IRF3: Thr75 [REACH; PMID 27125670]; Thr253 [REACH; PMID 27125670]
9. LATS2: Thr1041 [Sparser; PMID 26898830]
10. MST1R: Tyr1238 [REACH; PMID 20689759]; Tyr1239 [REACH; PMID 20689759]
11. PCNA: Tyr211 [Sparser; PMID 23542172]
12. PRDX1: Thr90 [REACH, Sparser; PMID 30678096]; Thr183 [REACH, Sparser; PMID 23985272]
13. SRC: Tyr419 [REACH; PMID 28123075]
14. STK38: Thr444 [REACH; PMID 28137909]
15. VASP: Ser157 [REACH, Sparser; PMID 29459865]
16. YAP1: Ser127 [REACH; PMID 19878874]

Upstream protein: MST1
Protein name: Hepatocyte growth factor-like protein